Organism: Daejeonella lutea. Proteins placed by automatic annotation (unreviewed entries).

Sub-pathway: adenosylcobalamin from cob(II)yrinate a,c-diamide
Step 2 of 7: corrinoid adenosyltransferase (EC 2.5.1.17). Genes: SAMN05661099_1311 (A0A1T5B662)
  2 cob(II)yrinate a,c diamide + reduced [electron-transfer flavoprotein] + 2 ATP = 2 adenosylcob(III)yrinate a,c-diamide + 2 triphosphate + oxidized [electron-transfer flavoprotein] + 3 H(+) [RHEA:11528]
  2 cob(II)alamin + reduced [electron-transfer flavoprotein] + 2 ATP = 2 adenosylcob(III)alamin + 2 triphosphate + oxidized [electron-transfer flavoprotein] + 3 H(+) [RHEA:28671]

Pathway: adenosylcobalamin biosynthesis (cofactor biosynthesis) in Daejeonella lutea.
